MapMan bin: Cytoskeleton organisation > microtubular network > microtubule Tubulin heterodimer formation > Augmin gamma-Tubulin Ring Complex recruiting complex > component AUG8
Species: Punica granatum
Database: MapMan bin assignment (PLAZA 5.0)
Identifier: 20.1.2.2.8
Parent bin: Cytoskeleton organisation > microtubular network > microtubule Tubulin heterodimer formation > Augmin gamma-Tubulin Ring Complex recruiting complex

Genes assigned to this bin (1):
- PGR102G2937
